Ubiquinone and other terpenoid-quinone biosynthesis - Cenarchaeum symbiosum
KEGG pathway csy00130
Organism: Cenarchaeum symbiosum (Prokaryotes > Archaea > Nitrososphaerota > Cenarchaeum)
Genes are placed on KEGG's reference pathway by orthology. The organism may not use every step.
Class: Metabolism > Metabolism of cofactors and vitamins

Menaquinone biosynthesis, modified futalosine pathway (module M00931, partly present)
1. Chorismate => 3-[(1-Carboxyvinyl)oxy]benzoate. Reaction R10666. No gene is listed for this step.
2. 3-[(1-Carboxyvinyl)oxy]benzoate => 6-Amino-6-deoxyfutalosine. S-Adenosyl-L-methionine + 3-[(1-Carboxyvinyl)oxy]benzoate + H2O <=> 6-Amino-6-deoxyfutalosine + L-Methionine + HCO3- (R10667, EC 2.5.1.120). Catalysed by aminodeoxyfutalosine synthase: CENSYa_1817.
3. 6-Amino-6-deoxyfutalosine => Dehypoxanthine futalosine. Reaction R10668. No gene is listed for this step.
4. Dehypoxanthine futalosine => Cyclic dehypoxanthine futalosine. Dehypoxanthine futalosine + S-Adenosyl-L-methionine <=> Cyclic dehypoxanthine futalosine + 5'-Deoxyadenosine + L-Methionine (R08588, EC 1.21.98.1). Catalysed by cyclic dehypoxanthinyl futalosine synthase: CENSYa_0199.
5. Cyclic dehypoxanthine futalosine => 1,4-Dihydroxy-6-naphthoate. Cyclic dehypoxanthine futalosine <=> 1,4-Dihydroxy-6-naphthoate + Glycerone (R08589, EC 4.1.99.29). Catalysed by 5,8-dihydroxy-2-naphthoate synthase: CENSYa_0919.

Further reactions
  2-Methoxy-6-all-trans-polyprenyl-1,4-benzoquinol => 5-Methoxy-2-methyl-3-(all-trans-polyprenyl)benzene-1,4-diol. S-Adenosyl-L-methionine + 2-Methoxy-6-all-trans-polyprenyl-1,4-benzoquinol <=> S-Adenosyl-L-homocysteine + 5-Methoxy-2-methyl-3-(all-trans-polyprenyl)benzene-1,4-diol (R09737, EC 2.1.1.201). Catalysed by demethylmenaquinone methyltransferase / 2-methoxy-6-polyprenyl-1,4-benzoquinol methylase: CENSYa_0176.
  1,4-Dihydroxy-2-naphthoate + all-trans-Polyprenyl diphosphate => Demethylmenaquinol. all-trans-Polyprenyl diphosphate + 1,4-Dihydroxy-2-naphthoate <=> Demethylmenaquinol + Diphosphate + CO2 (R10757, EC 2.5.1.74). Catalysed by 1,4-dihydroxy-2-naphthoate polyprenyltransferase: CENSYa_1185.
  Demethylmenaquinol => Menaquinol. Demethylmenaquinol + S-Adenosyl-L-methionine <=> Menaquinol + S-Adenosyl-L-homocysteine (R09736, EC 2.1.1.163). Catalysed by demethylmenaquinone methyltransferase / 2-methoxy-6-polyprenyl-1,4-benzoquinol methylase: CENSYa_0176.
  4-Hydroxy-3-polyprenylbenzoate => 2-Polyprenylphenol. 2-Polyprenylphenol + CO2 <=> 4-Hydroxy-3-polyprenylbenzoate (R04985, EC 4.1.1.98). Catalysed by 4-hydroxy-3-polyprenylbenzoate decarboxylase: CENSYa_0198.
  2-Polyprenyl-6-methoxy-1,4-benzoquinone + S-Adenosyl-L-methionine <=> 2-Polyprenyl-3-methyl-6-methoxy-1,4-benzoquinone + S-Adenosyl-L-homocysteine (R08774). Catalysed by demethylmenaquinone methyltransferase / 2-methoxy-6-polyprenyl-1,4-benzoquinol methylase: CENSYa_0176.
